Gluconeogenesis in Paracoccus denitrificans PD1222

Class: Carbohydrate biosynthesis. Proteins placed by automatic annotation (unreviewed entries).

Member: glucose-6-phosphate isomerase (EC 5.3.1.9). Genes: pgi (Pden_1950, A1B3E8)
  alpha-D-glucose 6-phosphate = beta-D-fructose 6-phosphate [RHEA:11816]
Member: triose-phosphate isomerase (EC 5.3.1.1). Genes: tpiA (Pden_4305, A1BA25)
  D-glyceraldehyde 3-phosphate = dihydroxyacetone phosphate [RHEA:18585]
Member: pyruvate carboxylase (EC 6.4.1.1). Genes: Pden_4144 (A1B9L4)
  hydrogencarbonate + pyruvate + ATP = oxaloacetate + ADP + phosphate + H(+) [RHEA:20844]
